Arginine and proline metabolism - Paenibacillus yonginensis
KEGG pathway pyg00330
Organism: Paenibacillus yonginensis (Prokaryotes > Bacteria > Bacilli > Paenibacillus)
Derived from the reference map by orthology, which does not show that the pathway is active here.
Class: Metabolism > Amino acid metabolism

## Proline biosynthesis, glutamate => proline (module M00015, complete in this genome)
1. L-Glutamate => L-Glutamyl 5-phosphate. ATP + L-Glutamate <=> ADP + L-Glutamyl 5-phosphate (R00239, EC 2.7.2.11). Catalysed by glutamate 5-kinase: AWM70_09530.
2. L-Glutamyl 5-phosphate => L-Glutamate 5-semialdehyde. L-Glutamate 5-semialdehyde + Orthophosphate + NADP+ <=> L-Glutamyl 5-phosphate + NADPH + H+ (R03313, EC 1.2.1.41). Catalysed by glutamate-5-semialdehyde dehydrogenase: proA (AWM70_09535).
3. L-Glutamate 5-semialdehyde <=> (S)-1-Pyrroline-5-carboxylate. L-Glutamate 5-semialdehyde <=> (S)-1-Pyrroline-5-carboxylate + H2O (R03314). Non-enzymatic.
4. (S)-1-Pyrroline-5-carboxylate <=> L-Proline. L-Proline + NADP+ <=> (S)-1-Pyrroline-5-carboxylate + NADPH + H+ (R01251, EC 1.5.1.2). Catalysed by pyrroline-5-carboxylate reductase: AWM70_09540.

## Polyamine biosynthesis, arginine => agmatine => putrescine => spermidine (module M00133, partly present)
1. L-Arginine => Agmatine. L-Arginine <=> Agmatine + CO2 (R00566, EC 4.1.1.19). Catalysed by arginine decarboxylase: AWM70_10840.
2. Agmatine => Putrescine. Reaction R01157. No gene is listed for this step.
3. New starting compound: S-Adenosyl-L-methionine => S-Adenosylmethioninamine. S-Adenosyl-L-methionine + H+ <=> S-Adenosylmethioninamine + CO2 (R00178, EC 4.1.1.50). Catalysed by S-adenosylmethionine decarboxylase: AWM70_02450.
4. S-Adenosylmethioninamine + Putrescine => Spermidine. S-Adenosylmethioninamine + Putrescine <=> 5'-Methylthioadenosine + Spermidine (R01920, EC 2.5.1.16). Catalysed by spermidine synthase: AWM70_06480, AWM70_18510.

## Further reactions
  N4-Acetylaminobutanal => 4-Acetamidobutanoate. N4-Acetylaminobutanal + NAD+ + H2O <=> 4-Acetamidobutanoate + NADH + H+ (R05050, EC 1.2.1.3). Catalysed by aldehyde dehydrogenase (NAD+): AWM70_02095.
  (S)-1-Pyrroline-5-carboxylate <=> L-Proline. L-Proline + NAD+ <=> (S)-1-Pyrroline-5-carboxylate + NADH + H+ (R01248, EC 1.5.1.2). Catalysed by pyrroline-5-carboxylate reductase: AWM70_09540.
  Agmatine => N-Carbamoylputrescine. Agmatine + H2O <=> N-Carbamoylputrescine + Ammonia (R01416, EC 3.5.3.12). Catalysed by agmatine deiminase: AWM70_20720.
  N-Carbamoylputrescine => Putrescine. N-Carbamoylputrescine + H2O <=> Putrescine + CO2 + Ammonia (R01152, EC 3.5.1.53). Catalysed by N-carbamoylputrescine amidase: AWM70_20725.
  4-Aminobutyraldehyde => 4-Aminobutanoate. 4-Aminobutyraldehyde + NADP+ + H2O <=> 4-Aminobutanoate + NADPH + H+ (R01986, EC 1.2.1.3). Catalysed by aldehyde dehydrogenase (NAD+): AWM70_02095.
  4-Aminobutyraldehyde => 4-Aminobutanoate. 4-Aminobutyraldehyde + NAD+ + H2O <=> 4-Aminobutanoate + NADH + H+ (R02549, EC 1.2.1.3). Catalysed by aldehyde dehydrogenase (NAD+): AWM70_02095.
  Agmatine => N1-[(S)-3-amino-3-carboxypropyl]agmatine. N1-[(S)-3-amino-3-carboxypropyl]agmatine + NADP+ + H2O <=> Agmatine + L-Aspartate 4-semialdehyde + NADPH + H+ (R13291, EC 1.5.1.55). Catalysed by carboxyaminopropylagmatine dehydrogenase: AWM70_19785.
  N1-[(S)-3-amino-3-carboxypropyl]agmatine => N1-(3-Aminopropyl)agmatine. N1-[(S)-3-amino-3-carboxypropyl]agmatine <=> N1-(3-Aminopropyl)agmatine + CO2 (R13284, EC 4.1.1.127). Catalysed by carboxyaminopropylagmatine decarboxylase: AWM70_19780.
  L-1-Pyrroline-3-hydroxy-5-carboxylate => Hydroxyproline. Hydroxyproline + NAD+ <=> L-1-Pyrroline-3-hydroxy-5-carboxylate + NADH + H+ (R03291, EC 1.5.1.2). Catalysed by pyrroline-5-carboxylate reductase: AWM70_09540.
  L-1-Pyrroline-3-hydroxy-5-carboxylate => Hydroxyproline. Hydroxyproline + NADP+ <=> L-1-Pyrroline-3-hydroxy-5-carboxylate + NADPH + H+ (R03293, EC 1.5.1.2). Catalysed by pyrroline-5-carboxylate reductase: AWM70_09540.

## Modules complete in this genome
  Proline biosynthesis, glutamate => proline (M00015)
